L-phenylalanine biosynthesis in Micrococcus cohnii

Class: Amino-acid biosynthesis. Proteins placed by automatic annotation (unreviewed entries).

Sub-pathway: phenylpyruvate from prephenate
Step 1 of 1: prephenate dehydratase (EC 4.2.1.51). Genes: pheA (HDA30_001827, A0A7W7GQB4)
  prephenate + H(+) = 3-phenylpyruvate + CO2 + H2O [RHEA:21648]
